EMBL GEMs Nocardia otitidiscaviarum NBRC 14405: Fatty Acid Metabolism
Organism: Nocardia otitidiscaviarum NBRC 14405
12 reactions and 8 genes.
The model file names no subsystems; reactions are grouped by the subsystem or pathway that their identifiers have in BiGG, VMH, KEGG or MetaCyc, so a group may be only a fragment of its pathway.

1. Palmitoyl CoA desaturase  n C160CoA   n C161CoA (DESAT16), EC 1.14.19.1
   H+ + NADPH + O2 + Palmitoyl-CoA (n-C16:0CoA) → 2 H2O + Hexadecenoyl-CoA (n-C16:1CoA) + NADP+  (cytosol)
   Genes: WP_039816687.1

2. Stearoyl CoA desaturase  n C180CoA   n C181CoA (DESAT18), EC 1.14.19.1
   H+ + NADPH + O2 + Stearoyl-CoA (n-C18:0CoA) → 2 H2O + NADP+ + Octadecenoyl-CoA (n-C18:1CoA)  (cytosol)
   Genes: FOH10_RS27975 [WP_039809347_1]

3. FAO10
   ATP + 9 CoA + 7 FAD + 8 H2O + 8 NAD+ + Octadecenoate (n-C18:1) → 9 Acetyl-CoA + AMP + 7 FADH2 + 8 H+ + 8 NADH + Diphosphate  (cytosol)
   Genes: FOH10_RS30160 [WP_029932843_1] and FOH10_RS30155 [WP_039808662_1] and WP_039810712.1 and FOH10_RS34035 [WP_039817670_1]

4. FAO11
   ATP + 8 CoA + 6 FAD + 7 H2O + Hexadecenoate (n-C16:1) + 7 NAD+ → 8 Acetyl-CoA + AMP + 6 FADH2 + 7 H+ + 7 NADH + Diphosphate  (cytosol)
   Genes: FOH10_RS30160 [WP_029932843_1] and FOH10_RS30155 [WP_039808662_1] and WP_039810712.1 and FOH10_RS34035 [WP_039817670_1]

5. Fatty acid synthase  n C140 (FAS140), EC 2.3.1.85
   Dodecanoate (n-C12:0) + 3 H+ + Malonyl-CoA + 2 NADPH → CO2 + CoA + H2O + 2 NADP+ + Tetradecanoate (n-C14:0)  (cytosol)
   Genes: WP_039817795.1

6. Fatty acid oxidation (tetradecanoate) (FAO1)
   ATP + 7 CoA + 6 FAD + 6 H2O + 6 NAD+ + Tetradecanoate (n-C14:0) → 7 Acetyl-CoA + AMP + 6 FADH2 + 6 H+ + 6 NADH + Diphosphate  (cytosol)
   Genes: FOH10_RS30160 [WP_029932843_1] and FOH10_RS30155 [WP_039808662_1] and WP_039810712.1 and FOH10_RS34035 [WP_039817670_1]

7. Malonyl-CoA Decarboxylase cytoplasmic (MCD), EC 4.1.1.9
   H+ + Malonyl-CoA → Acetyl-CoA + CO2  (cytosol)
   Genes: WP_039809738.1

8. PLIPA1E160, EC 3.1.1.32
   H2O + Phosphatidylethanolamine (dihexadecanoyl, n-C16:0) → 2-Acyl-sn-glycero-3-phosphoethanolamine (n-C16:0) + H+ + Hexadecanoate (n-C16:0)  (cytosol)

9. Fatty acid oxidation (n-C16:0) (FAO2)
   ATP + 8 CoA + 7 FAD + 7 H2O + Hexadecanoate (n-C16:0) + 7 NAD+ → 8 Acetyl-CoA + AMP + 7 FADH2 + 7 H+ + 7 NADH + Diphosphate  (cytosol)
   Genes: FOH10_RS30160 [WP_029932843_1] and FOH10_RS30155 [WP_039808662_1] and WP_039810712.1 and FOH10_RS34035 [WP_039817670_1]

10. PLIPA1E180, EC 3.1.1.32
   H2O + Phosphatidylethanolamine (dioctadecanoyl, n-C18:0) → 2-Acyl-sn-glycero-3-phosphoethanolamine (n-C18:0) + H+ + Octadecanoate (n-C18:0)  (cytosol)

11. Fatty acid oxidation (octadecanoate) (FAO3)
   ATP + 9 CoA + 8 FAD + 8 H2O + 8 NAD+ + Octadecanoate (n-C18:0) → 9 Acetyl-CoA + AMP + 8 FADH2 + 8 H+ + 8 NADH + Diphosphate  (cytosol)
   Genes: FOH10_RS30160 [WP_029932843_1] and FOH10_RS30155 [WP_039808662_1] and WP_039810712.1 and FOH10_RS34035 [WP_039817670_1]

12. FAS200
   3 H+ + Malonyl-CoA + 2 NADPH + Octadecanoate (n-C18:0) → CO2 + CoA + H2O + 2 NADP+ + Arachidic acid  (cytosol)

Genes: WP_039816687.1, FOH10_RS27975, FOH10_RS30160, FOH10_RS30155, WP_039810712.1, FOH10_RS34035, WP_039817795.1, WP_039809738.1